L-homocysteine biosynthesis in Pseudoteredinibacter isoporae

Class: Amino-acid biosynthesis. Proteins placed by automatic annotation (unreviewed entries).

Sub-pathway: L-homocysteine from S-adenosyl-L-homocysteine
Step 1 of 1: adenosylhomocysteinase (EC 3.13.2.1). Genes: ahcY (HNR48_000768, A0A7X0JQQ4)
  S-adenosyl-L-homocysteine + H2O = L-homocysteine + adenosine [RHEA:21708]
